Ppp1r13b
Organism: Mus musculus (translated from human by orthology)
Evidence: text mining, prediction, high-throughput screens or automatic expansion of pathway diagrams; not curated as such by hand
Identifier: Q62415
Protein name: Apoptosis-stimulating of p53 protein 1

Text-mined or predicted regulation:
Tp53 (Cellular tumor antigen p53) induces transcription of Ppp1r13b [ExTRI; PMID 15090446, 15731768]
E2f3 induces transcription of Ppp1r13b [ExTRI, TFactS, DoRothEA confidence D; PMID 15731768]
Transcription factors without a cited paper, each regulates transcription of Ppp1r13b: Bcl11a, Bcl3, E2f6, Ebf1, Ep300, Mef2a, Mef2c, Pax5, Sp1, Spi1, Tbp, Tcf12, Zeb1 [ENCODE-distal]; Cbx2 [ReMap, DoRothEA confidence D]; Cebpa, Ctcf, Egr1, Esr1, Ets1, Fos, Foxa1, Gata2, Hnf4a, Mitf, Sox2, Stat1, Tfap2c [PAZAR, DoRothEA confidence D]